Organism: Volvox carteri
Source: VcarteriCyc enzyme list, placed on PMN pathways by enzyme name (computationally predicted pathway/genome database)

Reaction steps:
1. ATP + L-methionine + H2O => S-adenosyl-L-methionine + phosphate + diphosphate (EC 2.5.1.6)
   enzyme: methionine adenosyltransferase, encoded by Vocar.0038s0027
2. S-adenosyl-L-methionine + a demethylated methyl acceptor => S-adenosyl-L-homocysteine + a methylated methyl acceptor + H+ (EC 2.1.1)
   no enzyme is linked to this step in the database
3. S-adenosyl-L-homocysteine + H2O => L-homocysteine + adenosine (EC 3.3.1.1)
   enzyme: adenosylhomocysteinase, encoded by Vocar.0011s0145

Genes (2): Vocar.0038s0027, Vocar.0011s0145

Pathway name: L-methionine degradation I (to L-homocysteine)

Identifier: METHIONINE-DEG1-PWY
Pathway class: L-methionine Degradation
Evidence in the reference record: computational

Summary (from the reference record of this pathway):
In the degradation pathway shown here, L-methionine is first metabolized toS-adenosyl-L-methionine (SAM), a compound that mediates most biological methylations. In the second reaction, the S-methyl group is transferred to other acceptors in a transmethylation step. The product, S-adenosyl-L-homocysteine, is then hydrolyzed to L-homocysteine and adenosine. L-homocysteine is a branch point. In rats and humans approximately half of the homocysteine formed is remethylated back to methionine via two salvage pathways, one involving methionine synthase (EC 2.1.1.13), and the other involving betaine-homocysteine S-methyltransferase (EC 2.1.1.5) (see methionine salvage II (mammalia)). The remainder of the homocysteine is degraded further. The first step is the condensation with serine to form L-cystathionine. cystathionine γ-lyase catalyzes cleavage of the C-γ-S bond of L-cystathionine, yielding L-cysteine, 2-oxobutanoate and ammonia in a transsulfuration reaction (see cysteine biosynthesis/homocysteine degradation) [PMID 3309559, 15539209].
